AGORA2 Lachnospiraceae nov ERR1022481: Cholesterol metabolism
Organism: Lachnospiraceae nov ERR1022481
4 reactions and 3 genes.
Reactions are grouped by the subsystem they have in other AGORA2 strains.

reaction | equation | compartment | EC | gene rule | PMID
Dimethylallyltranstransferase | Dimethylallyl diphosphate + Isopentenyl diphosphate → Geranyl diphosphate + Diphosphate | cytoplasm | 2.5.1.1 | ERR1022481.contigs.RAST.CDS.3238 and unknown genes | -
Geranyltranstransferase | Geranyl diphosphate + Isopentenyl diphosphate → Farnesyl diphosphate + Diphosphate | cytoplasm | 2.5.1.10 | unknown genes and ERR1022481.contigs.RAST.CDS.3238 | -
Farnesyltranstransferase | Farnesyl diphosphate + Isopentenyl diphosphate → 2-trans,6-trans,10-trans-geranylgeranyl diphosphate(3-) + Diphosphate | cytoplasm | 2.5.1.29 | ERR1022481.contigs.RAST.CDS.292 | -
Farnesyltranstransferase (Trans, Trans, Cis-Geranylgeranyl Diphosphate-Generating) | Farnesyl diphosphate + Isopentenyl diphosphate → Diphosphate + trans,trans,cis-Geranylgeranyl diphosphate | cytoplasm | 2.5.1.- | ERR1022481.contigs.RAST.CDS.2124 | -

Genes: ERR1022481.contigs.RAST.CDS.3238, ERR1022481.contigs.RAST.CDS.292, ERR1022481.contigs.RAST.CDS.2124